Coenzyme A biosynthesis in Psychromonas ingrahamii 37

Class: Cofactor biosynthesis. Proteins placed by automatic annotation (unreviewed entries).

Sub-pathway: CoA from (R)-pantothenate
Step 3 of 5: phosphopantothenoylcysteine decarboxylase (EC 4.1.1.36); phosphopantothenate--cysteine ligase (CTP) (EC 6.3.2.5). Genes: coaBC (Ping_0057, A1SR16)
  N-[(R)-4-phosphopantothenoyl]-L-cysteine + H(+) = (R)-4'-phosphopantetheine + CO2 [RHEA:16793]
  (R)-4'-phosphopantothenate + L-cysteine + CTP = N-[(R)-4-phosphopantothenoyl]-L-cysteine + CMP + diphosphate + H(+) [RHEA:19397]
Step 5 of 5: dephospho-CoA kinase (EC 2.7.1.24). Genes: coaE (Ping_1159, A1SU31)
  3'-dephospho-CoA + ATP = ADP + CoA + H(+) [RHEA:18245]
